UMP biosynthesis via salvage pathway in Lysobacter antibioticus

Class: Pyrimidine metabolism. Proteins placed by automatic annotation (unreviewed entries).

Sub-pathway: UMP from uracil
Step 1 of 1: uracil phosphoribosyltransferase (EC 2.4.2.9). Genes: upp (LA76x_1792, A0A0S2E0T6)
  UMP + diphosphate = 5-phospho-alpha-D-ribose 1-diphosphate + uracil [RHEA:13017]
